Citric acid cycle in Bacteroides clarus ERR2221196
Subsystem of AGORA2 Bacteroides clarus ERR2221196, a genome-scale metabolic model of Bacteroides clarus ERR2221196, version 2.01. It holds 17 reactions and 16 genes.

1. aconitase (half-reaction A, Citrate hydro-lyase) (ACONTa), EC 4.2.1.3
   Citrate <=> cis-Aconitate + H2O  (cytosol)
   Genes: Bacteroides_clarus_ERR2221196.RAST.CDS.1215

2. aconitase (half-reaction B, Isocitrate hydro-lyase) (ACONTb), EC 4.2.1.3
   cis-Aconitate + H2O <=> Isocitrate  (cytosol)
   Genes: Bacteroides_clarus_ERR2221196.RAST.CDS.1215

3. isocitrate dehydrogenase NAD (ICDHx), EC 1.1.1.41
   Isocitrate + NAD+ <=> 2-Oxoglutarate + CO2 + NADH  (cytosol)

4. isocitrate dehydrogenase (NADP) (ICDHyr), EC 1.1.1.42
   Isocitrate + NADP+ <=> 2-Oxoglutarate + CO2 + NADPH  (cytosol)

5. 2-oxoglutarate synthase (rev) (OOR2r), EC 1.2.7.3
   CO2 + Reduced ferredoxin + Succinyl-CoA <=> 2-Oxoglutarate + CoA + Oxidized ferredoxin + H+  (cytosol)
   Genes: (Bacteroides_clarus_ERR2221196.RAST.CDS.2348 or Bacteroides_clarus_ERR2221196.RAST.CDS.2020) or Bacteroides_clarus_ERR2221196.RAST.CDS.2024 or (Bacteroides_clarus_ERR2221196.RAST.CDS.2021 or Bacteroides_clarus_ERR2221196.RAST.CDS.2349) or (Bacteroides_clarus_ERR2221196.RAST.CDS.2348 or Bacteroides_clarus_ERR2221196.RAST.CDS.2023)

6. Oxaloacetate synthase, reversible (OAASr), EC 2.3.3.1, 2.3.3.3, 4.1.3.7
   Citrate + CoA + H+ <=> Acetyl-CoA + H2O + Oxaloacetate  (cytosol)
   Genes: Bacteroides_clarus_ERR2221196.RAST.CDS.1217

7. Malate Dehydrogenase (MDH), EC 1.1.1.299, 1.1.1.37
   L-malate + NAD+ <=> H+ + NADH + Oxaloacetate  (cytosol)
   Genes: Bacteroides_clarus_ERR2221196.RAST.CDS.3040 or Bacteroides_clarus_ERR2221196.RAST.CDS.330

8. phosphoenolpyruvate carboxykinase (PPCKr), EC 4.1.1.49
   ATP + Oxaloacetate <=> ADP + CO2 + Phosphoenolpyruvate  (cytosol)
   Genes: Bacteroides_clarus_ERR2221196.RAST.CDS.2354

9. pyruvate carboxylase (PC), EC 6.4.1.1
   ATP + Bicarbonate + Pyruvate => ADP + H+ + Oxaloacetate + phosphate  (cytosol)
   Genes: Bacteroides_clarus_ERR2221196.RAST.CDS.1781

10. succinate dehyrdogenase (SUCD4), EC 1.3.99.1
   FADH2 + Ubiquinone-8 <=> FAD + Ubiquinol-8  (cytosol)

11. fumarate reductase (FRD2), EC 1.3.99.1
   Fumarate + Menaquinol 8 => Menaquinone 8 + Succinate  (cytosol)

12. succinate dehydrogenase (SUCD1), EC 1.3.5.2
   FAD + Succinate <=> FADH2 + Fumarate  (cytosol)

13. fumarate reductase (FRD3), EC 1.3.99.1
   2-Demethylmenaquinol 8 + Fumarate => 2-Demethylmenaquinone 8 + Succinate  (cytosol)

14. succinate dehydrogenase (irreversible) (SUCDi), EC 1.3.5.2
   Ubiquinone-8 + Succinate => Fumarate + Ubiquinol-8  (cytosol)
   Genes: Bacteroides_clarus_ERR2221196.RAST.CDS.2432 or Bacteroides_clarus_ERR2221196.RAST.CDS.2431 or Bacteroides_clarus_ERR2221196.RAST.CDS.2430

15. fumarate reductase (FRD7), EC 1.3.99.1
   Fumarate + Ubiquinol-8 => Ubiquinone-8 + Succinate  (cytosol)

16. succinyl-CoA synthetase (ADP-forming) (SUCOAS), EC 6.2.1.5
   ATP + CoA + Succinate <=> ADP + phosphate + Succinyl-CoA  (cytosol)

17. Fumarase (FUM), EC 4.2.1.2
   Fumarate + H2O <=> L-malate  (cytosol)
   Genes: Bacteroides_clarus_ERR2221196.RAST.CDS.3405